Menaquinone biosynthesis in Nesterenkonia sandarakina

Class: Quinol/quinone metabolism. Proteins placed by automatic annotation (unreviewed entries).

Sub-pathway: menaquinol from 1,4-dihydroxy-2-naphthoate
Step 1 of 2: 1,4-dihydroxy-2-naphthoate polyprenyltransferase (EC 2.5.1.74). Genes: menA (AVL63_09810, A0A0W8ILC5)
  an all-trans-polyprenyl diphosphate + 1,4-dihydroxy-2-naphthoate + H(+) = a 2-demethylmenaquinol + CO2 + diphosphate [RHEA:26478]
Step 2 of 2: demethylmenaquinone methyltransferase (EC 2.1.1.163). Genes: menG (AVL63_09680, A0A0W8ILP1)
  a 2-demethylmenaquinol + S-adenosyl-L-methionine = a menaquinol + S-adenosyl-L-homocysteine + H(+) [RHEA:42640]

Not placed at a step:
Member: o-succinylbenzoate synthase (EC 4.2.1.113). Genes: menC (AVL63_09695, A0A0W8IKE9)
  (1R,6R)-6-hydroxy-2-succinyl-cyclohexa-2,4-diene-1-carboxylate = 2-succinylbenzoate + H2O [RHEA:10196]
Member: 2-succinyl-5-enolpyruvyl-6-hydroxy-3-cyclohexene-1-carboxylic-acid synthase (EC 2.2.1.9). Genes: menD (AVL63_09690, A0A0W8IKR8)
  isochorismate + 2-oxoglutarate + H(+) = 5-enolpyruvoyl-6-hydroxy-2-succinyl-cyclohex-3-ene-1-carboxylate + CO2 [RHEA:25593]
Member: 1,4-dihydroxy-2-naphthoyl-CoA synthase (EC 4.1.3.36). Genes: menB (AVL63_09755, A0A0W8ILP8)
  2-succinylbenzoyl-CoA + H(+) = 1,4-dihydroxy-2-naphthoyl-CoA + H2O [RHEA:26562]
Other members. Genes: AVL63_13065 (A0A0W8ICB0)
